EMBL GEMs Tepidimonas taiwanensis VT154 175: Methylglyoxal Metabolism
Organism: Tepidimonas taiwanensis VT154 175
4 reactions and 4 genes.
The model file names no subsystems; reactions are grouped by the subsystem or pathway that their identifiers have in BiGG, VMH, KEGG or MetaCyc, so a group may be only a fragment of its pathway.

reaction | equation | compartment | EC | gene rule | PMID
Methylglyoxal synthase | Dihydroxyacetone phosphate -> Methylglyoxal + Phosphate | cytosol | 4.2.3.3 | none (spontaneous) | -
Aldose reductase (methylglyoxal) | H+ + Methylglyoxal + Nicotinamide adenine dinucleotide phosphate - reduced -> Acetol + Nicotinamide adenine dinucleotide phosphate | cytosol | 1.1.1.- | WP_043701256.1 | -
Lactoylglutathione lyase | Reduced glutathione + Methylglyoxal -> (R)-S-Lactoylglutathione | cytosol | 4.4.1.5 | WP_043702847.1 | -
Hydroxyacylglutathione hydrolase | H2O + (R)-S-Lactoylglutathione -> Reduced glutathione + H+ + D-Lactate | cytosol | 3.1.2.6 | WP_043698361.1 or WP_043699070.1 | -